Pathway: Cyanoamino acid metabolism - Pyrococcus kukulkanii
KEGG pathway pyc00460
Organism: Pyrococcus kukulkanii (Prokaryotes > Archaea > Methanobacteriota > Pyrococcus)
Projected from a reference pathway through KEGG orthologs, so not all of it need apply to this organism.
Only part of this genome's gene assignments is listed here.
Class: Metabolism > Metabolism of other amino acids

## Reactions
  L-Asparagine => L-Aspartate. L-Asparagine + H2O <=> L-Aspartate + Ammonia (R00485, EC 3.5.1.1). Catalysed by L-asparaginase / beta-aspartyl-peptidase: TQ32_00555.
